Organism: Sequoiadendron giganteum
Source: MapMan bin assignment (PLAZA 5.0)

Genes assigned to this bin (10):
SEGI_34618 SEGI_19147 SEGI_35878 SEGI_17491 SEGI_18727 SEGI_05774 SEGI_28961 SEGI_04740 SEGI_19291 SEGI_36454

MapMan bin: External stimuli response > light > UV-A/blue light > cryptochrome-mediated photoperception > transcriptional regulator (CIB)
Identifier: 26.1.2.1.2
Parent bin: External stimuli response > light > UV-A/blue light > cryptochrome-mediated photoperception
